Pathway: Polycyclic aromatic hydrocarbon degradation - Methanococcoides orientis
KEGG pathway melo00624
Organism: Methanococcoides orientis (Prokaryotes > Archaea > Methanobacteriota > Methanococcoides)
Genes are placed on KEGG's reference pathway by orthology. The organism may not use every step.
Class: Metabolism > Xenobiotics biodegradation and metabolism

Reactions:
Fluorene => Fluoren-9-ol. Fluorene + Oxygen + NADH + H+ <=> Fluoren-9-ol + NAD+ + H2O (R05422, EC 1.14.12.12, 1.14.12.-). Catalysed by naphthalene 1,2-dioxygenase ferredoxin component: J7W08_00350.
Fluorene => (+)-(3S,4R)-cis-3,4-Dihydroxy-3,4-dihydrofluorene. Fluorene + Oxygen + NADH + H+ <=> (+)-(3S,4R)-cis-3,4-Dihydroxy-3,4-dihydrofluorene + NAD+ (R05423, EC 1.14.12.12). Catalysed by naphthalene 1,2-dioxygenase ferredoxin component: J7W08_00350.
Anthracene => Anthracene-cis-1,2-dihydrodiol. Anthracene + Oxygen + NADH + H+ <=> Anthracene-cis-1,2-dihydrodiol + NAD+ (R07704, EC 1.14.12.12). Catalysed by naphthalene 1,2-dioxygenase ferredoxin component: J7W08_00350.
Benzo[a]pyrene => Benzo[a]pyrene-cis-9,10-dihydrodiol. Benzo[a]pyrene + Oxygen + NADH + H+ <=> Benzo[a]pyrene-cis-9,10-dihydrodiol + NAD+ (R09159, EC 1.14.12.12). Catalysed by naphthalene 1,2-dioxygenase ferredoxin component: J7W08_00350.
